Biotin biosynthesis in Georgenia faecalis ZLJ0423

Genome GCF_003710105.1 (Actinomycetota); 4 of 8 orthologous groups present.

- UbiE, Ubiquinone/menaquinone biosynthesis C-methylase UbiE/MenG (COG2226): EBO36_RS04645 (WP_122823580.1, 143 aa), EBO36_RS06335 (WP_244925376.1, 264 aa), EBO36_RS07050 (WP_122823990.1, 202 aa), EBO36_RS07450 (WP_122824058.1, 239 aa), EBO36_RS09085 (WP_122824325.1, 203 aa), EBO36_RS12845 (WP_122824976.1, 231 aa), EBO36_RS14950 (WP_122825308.1, 250 aa)
- CypX, Cytochrome P450 (COG2124; EC 1.14.14.46): EBO36_RS08750 (WP_122824263.1, 463 aa)
- BioA, Adenosylmethionine-8-amino-7-oxononanoate aminotransferase (COG0161; EC 2.6.1.62): EBO36_RS10735 (WP_122824612.1, 438 aa)
- BirA2, Biotin-protein ligase (COG0340; EC 6.3.4.15): EBO36_RS03030 (WP_122823311.1, 264 aa)
Not found in this genome: BioW (COG1424), BioF (COG0156), BioD (COG0132), BioB (COG0502)
